Valine, leucine and isoleucine biosynthesis - Erwinia rhapontici
KEGG pathway erp00290
Organism: Erwinia rhapontici (Prokaryotes > Bacteria > Enterobacteria > Erwinia)
Genes are placed on KEGG's reference pathway by orthology. The organism may not use every step.
Class: Metabolism > Amino acid metabolism

[Valine/isoleucine biosynthesis, pyruvate => valine / 2-oxobutanoate => isoleucine (module M00019, complete in this genome)]
1. Pyruvate => (S)-2-Acetolactate. (S)-2-Acetolactate + CO2 <=> 2 Pyruvate (R00226, EC 2.2.1.6). Catalysed by acetolactate synthase I/II/III large subunit: ilvI (LJN55_19440), ilvG (LJN55_22235), alsS (LJN55_23155); acetolactate synthase I/III small subunit: ilvN (LJN55_19435); acetolactate synthase II small subunit: ilvM (LJN55_22230).
2. (S)-2-Acetolactate <=> 3-Hydroxy-3-methyl-2-oxobutanoic acid (R05071, EC 1.1.1.86). Catalysed by ketol-acid reductoisomerase: ilvC (LJN55_22205).
3. 3-Hydroxy-3-methyl-2-oxobutanoic acid <=> (R)-2,3-Dihydroxy-3-methylbutanoate. (R)-2,3-Dihydroxy-3-methylbutanoate + NADP+ <=> 3-Hydroxy-3-methyl-2-oxobutanoic acid + NADPH + H+ (R04440, EC 1.1.1.86). Catalysed by ketol-acid reductoisomerase: ilvC.
Alternative to steps 2-3: (S)-2-Acetolactate => (R)-2,3-Dihydroxy-3-methylbutanoate. (R)-2,3-Dihydroxy-3-methylbutanoate + NADP+ <=> (S)-2-Acetolactate + NADPH + H+ (R04439, EC 1.1.1.86). Catalysed by ketol-acid reductoisomerase: ilvC.
4. (R)-2,3-Dihydroxy-3-methylbutanoate => 3-Methyl-2-oxobutanoic acid. (R)-2,3-Dihydroxy-3-methylbutanoate <=> 3-Methyl-2-oxobutanoic acid + H2O (R04441, EC 4.2.1.9). Catalysed by dihydroxy-acid dehydratase: ilvD (LJN55_22220).
5. 3-Methyl-2-oxobutanoic acid => L-Valine. L-Valine + 2-Oxoglutarate <=> 3-Methyl-2-oxobutanoic acid + L-Glutamate (R01214, EC 2.6.1.42). Catalysed by branched-chain amino acid aminotransferase: LJN55_22225.
6. New starting compound: 2-Oxobutanoate => (S)-2-Aceto-2-hydroxybutanoate. Pyruvate + 2-Oxobutanoate <=> (S)-2-Aceto-2-hydroxybutanoate + CO2 (R08648, EC 2.2.1.6). Catalysed by acetolactate synthase I/II/III large subunit: ilvI, ilvG, alsS; acetolactate synthase I/III small subunit: ilvN; acetolactate synthase II small subunit: ilvM.
7. (S)-2-Aceto-2-hydroxybutanoate <=> (R)-3-Hydroxy-3-methyl-2-oxopentanoate (R05069, EC 1.1.1.86). Catalysed by ketol-acid reductoisomerase: ilvC.
8. (R)-3-Hydroxy-3-methyl-2-oxopentanoate <=> (R)-2,3-Dihydroxy-3-methylpentanoate. (R)-2,3-Dihydroxy-3-methylpentanoate + NADP+ <=> (R)-3-Hydroxy-3-methyl-2-oxopentanoate + NADPH + H+ (R05068, EC 1.1.1.86). Catalysed by ketol-acid reductoisomerase: ilvC.
9. (R)-2,3-Dihydroxy-3-methylpentanoate => (S)-3-Methyl-2-oxopentanoic acid. (R)-2,3-Dihydroxy-3-methylpentanoate <=> (S)-3-Methyl-2-oxopentanoic acid + H2O (R05070, EC 4.2.1.9). Catalysed by dihydroxy-acid dehydratase: ilvD.
10. (S)-3-Methyl-2-oxopentanoic acid => L-Isoleucine. L-Isoleucine + 2-Oxoglutarate <=> (S)-3-Methyl-2-oxopentanoic acid + L-Glutamate (R02199, EC 2.6.1.42). Catalysed by branched-chain amino acid aminotransferase: LJN55_22225.

[Leucine biosynthesis, 2-oxoisovalerate => 2-oxoisocaproate (module M00432, complete in this genome)]
1. 3-Methyl-2-oxobutanoic acid + Acetyl-CoA => alpha-Isopropylmalate. alpha-Isopropylmalate + CoA <=> Acetyl-CoA + 3-Methyl-2-oxobutanoic acid + H2O (R01213, EC 2.3.3.13). Catalysed by 2-isopropylmalate synthase: leuA (LJN55_19450), leuA (LJN55_21220).
2. alpha-Isopropylmalate <=> (2R,3S)-3-Isopropylmalate. alpha-Isopropylmalate <=> 2-Isopropylmaleate + H2O (R03968, EC 4.2.1.33). Catalysed by 3-isopropylmalate/(R)-2-methylmalate dehydratase large subunit: leuC (LJN55_19460); 3-isopropylmalate/(R)-2-methylmalate dehydratase small subunit: LJN55_21080. Then: (2R,3S)-3-Isopropylmalate <=> 2-Isopropylmaleate + H2O (R04001, EC 4.2.1.33). Catalysed by 3-isopropylmalate/(R)-2-methylmalate dehydratase large subunit: leuC; 3-isopropylmalate/(R)-2-methylmalate dehydratase small subunit: LJN55_21080.
3. (2R,3S)-3-Isopropylmalate => 4-Methyl-2-oxopentanoate. (2R,3S)-3-Isopropylmalate + NAD+ <=> (2S)-2-Isopropyl-3-oxosuccinate + NADH + H+ (R04426, EC 1.1.1.85). Catalysed by 3-isopropylmalate dehydrogenase: leuB (LJN55_19455). Then: 4-Methyl-2-oxopentanoate + CO2 <=> (2S)-2-Isopropyl-3-oxosuccinate (R01652). Non-enzymatic.

[Isoleucine biosynthesis, pyruvate => 2-oxobutanoate (module M00535, partly present)]
1. Pyruvate => (R)-2-Methylmalate. Reaction R07399. No gene is listed for this step.
2. (R)-2-Methylmalate => 2-Methylmaleate. (R)-2-Methylmalate <=> 2-Methylmaleate + H2O (R03896, EC 4.2.1.35). Catalysed by 3-isopropylmalate/(R)-2-methylmalate dehydratase large subunit: leuC; 3-isopropylmalate/(R)-2-methylmalate dehydratase small subunit: LJN55_21080.
3. 2-Methylmaleate => D-erythro-3-Methylmalate. 2-Methylmaleate + H2O <=> D-erythro-3-Methylmalate (R03898, EC 4.2.1.35). Catalysed by 3-isopropylmalate/(R)-2-methylmalate dehydratase large subunit: leuC; 3-isopropylmalate/(R)-2-methylmalate dehydratase small subunit: LJN55_21080.
4. D-erythro-3-Methylmalate => 2-Oxobutanoate. 2-Oxobutanoate + CO2 + NADH + H+ <=> D-erythro-3-Methylmalate + NAD+ (R00994, EC 1.1.1.85). Catalysed by 3-isopropylmalate dehydrogenase: leuB.

[Further reactions]
L-Threonine => 2-Oxobutanoate. L-Threonine <=> 2-Oxobutanoate + Ammonia (R00996, EC 4.3.1.19). Catalysed by threonine dehydratase: LJN55_09380, ilvA (LJN55_22215); L-serine/L-threonine ammonia-lyase: LJN55_04595.
3-Methyl-2-oxobutanoic acid <=> L-Valine. L-Valine + Pyruvate <=> 3-Methyl-2-oxobutanoic acid + L-Alanine (R01215, EC 2.6.1.66). Catalysed by valine--pyruvate aminotransferase: LJN55_00065; alanine-synthesizing transaminase: LJN55_15965.
L-Leucine <=> 4-Methyl-2-oxopentanoate. L-Leucine + 2-Oxoglutarate <=> 4-Methyl-2-oxopentanoate + L-Glutamate (R01090, EC 2.6.1.42). Catalysed by branched-chain amino acid aminotransferase: LJN55_22225.

[Modules complete in this genome]
Valine/isoleucine biosynthesis, pyruvate => valine / 2-oxobutanoate => isoleucine (M00019)
Isoleucine biosynthesis, threonine => 2-oxobutanoate => isoleucine (M00570)
Leucine biosynthesis, 2-oxoisovalerate => 2-oxoisocaproate (M00432)
